Pathway: Phenylalanine, tyrosine and tryptophan biosynthesis - Streptomyces seoulensis
KEGG pathway sseo00400
Organism: Streptomyces seoulensis (Prokaryotes > Bacteria > Actinomycetota > Streptomyces)
Projected from a reference pathway through KEGG orthologs, so not all of it need apply to this organism.
Class: Metabolism > Amino acid metabolism

## Shikimate pathway, phosphoenolpyruvate + erythrose-4P => chorismate (module M00022, partly present)
Step 1: Phosphoenolpyruvate + D-Erythrose 4-phosphate => 2-Dehydro-3-deoxy-D-arabino-heptonate 7-phosphate. Phosphoenolpyruvate + D-Erythrose 4-phosphate + H2O <=> 2-Dehydro-3-deoxy-D-arabino-heptonate 7-phosphate + Orthophosphate (R01826, EC 2.5.1.54). Catalysed by 3-deoxy-7-phosphoheptulonate synthase: D0Z67_01720, D0Z67_07420.
Step 2: 2-Dehydro-3-deoxy-D-arabino-heptonate 7-phosphate => 3-Dehydroquinate. 2-Dehydro-3-deoxy-D-arabino-heptonate 7-phosphate <=> 3-Dehydroquinate + Orthophosphate (R03083, EC 4.2.3.4). Catalysed by 3-dehydroquinate synthase: D0Z67_04355.
Step 3: 3-Dehydroquinate <=> 3-Dehydroshikimate. 3-Dehydroquinate <=> 3-Dehydroshikimate + H2O (R03084, EC 4.2.1.10). Catalysed by 3-dehydroquinate dehydratase II: aroQ (D0Z67_06630).
Step 4: 3-Dehydroshikimate <=> Shikimate. Reaction R02413. No gene is listed for this step.
Step 5: Shikimate => Shikimate 3-phosphate. ATP + Shikimate <=> ADP + Shikimate 3-phosphate (R02412, EC 2.7.1.71). Catalysed by shikimate kinase: D0Z67_04360.
Step 6: Shikimate 3-phosphate <=> 5-O-(1-Carboxyvinyl)-3-phosphoshikimate. Phosphoenolpyruvate + Shikimate 3-phosphate <=> Orthophosphate + 5-O-(1-Carboxyvinyl)-3-phosphoshikimate (R03460, EC 2.5.1.19). Catalysed by 3-phosphoshikimate 1-carboxyvinyltransferase: aroA (D0Z67_19485).
Step 7: 5-O-(1-Carboxyvinyl)-3-phosphoshikimate => Chorismate. 5-O-(1-Carboxyvinyl)-3-phosphoshikimate <=> Chorismate + Orthophosphate (R01714, EC 4.2.3.5). Catalysed by chorismate synthase: aroC (D0Z67_04365).

## Tryptophan biosynthesis, chorismate => tryptophan (module M00023, partly present)
Step 1: Chorismate => Anthranilate. Chorismate + Ammonia <=> Anthranilate + Pyruvate + H2O (R00985, EC 4.1.3.27). Catalysed by anthranilate synthase component I: D0Z67_07040. Alternatively: Chorismate + L-Glutamine <=> Anthranilate + Pyruvate + L-Glutamate (R00986, EC 4.1.3.27). Catalysed by anthranilate synthase component I: D0Z67_07040.
Step 2: Anthranilate <=> N-(5-Phospho-D-ribosyl)anthranilate. N-(5-Phospho-D-ribosyl)anthranilate + Diphosphate <=> Anthranilate + 5-Phospho-alpha-D-ribose 1-diphosphate (R01073, EC 2.4.2.18). Catalysed by anthranilate phosphoribosyltransferase: trpD (D0Z67_07565).
Step 3: N-(5-Phospho-D-ribosyl)anthranilate <=> 1-(2-Carboxyphenylamino)-1-deoxy-D-ribulose 5-phosphate (R03509, EC 5.3.1.24). Catalysed by phosphoribosyl isomerase A: priA (D0Z67_07075).
Step 4: 1-(2-Carboxyphenylamino)-1-deoxy-D-ribulose 5-phosphate <=> Indoleglycerol phosphate. 1-(2-Carboxyphenylamino)-1-deoxy-D-ribulose 5-phosphate <=> Indoleglycerol phosphate + CO2 + H2O (R03508, EC 4.1.1.48). Catalysed by indole-3-glycerol phosphate synthase: trpC (D0Z67_07020).
Step 5: Indoleglycerol phosphate <=> L-Tryptophan. L-Serine + Indoleglycerol phosphate <=> L-Tryptophan + D-Glyceraldehyde 3-phosphate + H2O (R02722, EC 4.2.1.20). Catalysed by tryptophan synthase alpha chain: D0Z67_07005; tryptophan synthase beta chain: trpB (D0Z67_07010).

## Phenylalanine biosynthesis, chorismate => phenylpyruvate => phenylalanine (module M00024, partly present)
Step 1: Chorismate <=> Prephenate (R01715, EC 5.4.99.5). Catalysed by chorismate mutase: D0Z67_06925; chorismate mutase: D0Z67_17610.
Step 2: Prephenate => Phenylpyruvate. Prephenate <=> Phenylpyruvate + H2O + CO2 (R01373, EC 4.2.1.51). Catalysed by prephenate dehydratase: D0Z67_14265.
Step 3: Phenylpyruvate <=> L-Phenylalanine. L-Phenylalanine + 2-Oxoglutarate <=> Phenylpyruvate + L-Glutamate (R00694, EC 2.6.1.1, 2.6.1.9). Catalysed by aspartate aminotransferase: D0Z67_17130; histidinol-phosphate aminotransferase: D0Z67_01830, D0Z67_06245, D0Z67_07090, hisC (D0Z67_14340).

## Tyrosine biosynthesis, chorismate => HPP => tyrosine (module M00025, partly present)
Step 1: Chorismate <=> Prephenate. Reaction R01715 (D0Z67_06925, D0Z67_17610), as in step 1 of module M00024.
Step 2: Prephenate <=> 3-(4-Hydroxyphenyl)pyruvate. Prephenate + NAD+ <=> 3-(4-Hydroxyphenyl)pyruvate + CO2 + NADH + H+ (R01728, EC 1.3.1.12). Catalysed by prephenate dehydrogenase: D0Z67_05700.
Step 3: 3-(4-Hydroxyphenyl)pyruvate <=> L-Tyrosine. L-Tyrosine + 2-Oxoglutarate <=> 3-(4-Hydroxyphenyl)pyruvate + L-Glutamate (R00734, EC 2.6.1.1, 2.6.1.9). Catalysed by aspartate aminotransferase: D0Z67_17130; histidinol-phosphate aminotransferase: D0Z67_01830, D0Z67_06245, D0Z67_07090, hisC.

## Further reactions
  L-Arogenate => L-Phenylalanine. L-Arogenate <=> L-Phenylalanine + H2O + CO2 (R00691, EC 4.2.1.51). Catalysed by prephenate dehydratase: D0Z67_14265.
  Indoleglycerol phosphate <=> Indole. Indoleglycerol phosphate <=> Indole + D-Glyceraldehyde 3-phosphate (R02340, EC 4.2.1.20). Catalysed by tryptophan synthase alpha chain: D0Z67_07005; tryptophan synthase beta chain: trpB.
  Indole => L-Tryptophan. L-Serine + Indole <=> L-Tryptophan + H2O (R00674, EC 4.2.1.20). Catalysed by tryptophan synthase alpha chain: D0Z67_07005; tryptophan synthase beta chain: trpB.
